# Inositol phosphate metabolism - Prosopis cineraria
KEGG pathway pcin00562
Organism: Prosopis cineraria (Eukaryotes > Plants > Eudicots > Pea family)
Derived from the reference map by orthology, which does not show that the pathway is active here.
Class: Metabolism > Carbohydrate metabolism

[Inositol phosphate metabolism, PI=> PIP2 => Ins(1,4,5)P3 => Ins(1,3,4,5)P4 (module M00130, partly present)]
1. 1-Phosphatidyl-D-myo-inositol => 1-Phosphatidyl-1D-myo-inositol 4-phosphate. ATP + 1-Phosphatidyl-D-myo-inositol <=> ADP + 1-Phosphatidyl-1D-myo-inositol 4-phosphate (R03361, EC 2.7.1.67). Catalysed by phosphatidylinositol 4-kinase A: 129291972; phosphatidylinositol 4-kinase B: 129319917.
2. 1-Phosphatidyl-1D-myo-inositol 4-phosphate => 1-Phosphatidyl-D-myo-inositol 4,5-bisphosphate. ATP + 1-Phosphatidyl-1D-myo-inositol 4-phosphate <=> ADP + 1-Phosphatidyl-D-myo-inositol 4,5-bisphosphate (R03469, EC 2.7.1.68). Catalysed by 1-phosphatidylinositol-4-phosphate 5-kinase: 129306071, 129307115, 129294569, 129309730, 129314600, 129288354, 129302895, 129315555, 129304793.
3. 1-Phosphatidyl-D-myo-inositol 4,5-bisphosphate => D-myo-Inositol 1,4,5-trisphosphate. 1-Phosphatidyl-D-myo-inositol 4,5-bisphosphate + H2O <=> D-myo-Inositol 1,4,5-trisphosphate + 1,2-Diacyl-sn-glycerol (R03435, EC 3.1.4.11). Catalysed by phosphatidylinositol phospholipase C, delta: 129317907.
4. D-myo-Inositol 1,4,5-trisphosphate => 1D-myo-Inositol 1,3,4,5-tetrakisphosphate. Reaction R03433. No gene is listed for this step.

[Further reactions]
  1-Phosphatidyl-D-myo-inositol => Inositol 1-phosphate. 1-Phosphatidyl-D-myo-inositol + H2O <=> Inositol 1-phosphate + 1,2-Diacyl-sn-glycerol (R03332, EC 3.1.4.11). Catalysed by phosphatidylinositol phospholipase C, delta: 129317907.
  1-Phosphatidyl-D-myo-inositol => 1-Phosphatidyl-1D-myo-inositol 3-phosphate. ATP + 1-Phosphatidyl-D-myo-inositol <=> ADP + 1-Phosphatidyl-1D-myo-inositol 3-phosphate (R03362, EC 2.7.1.137). Catalysed by phosphatidylinositol 3-kinase: 129311244.
  1-Phosphatidyl-D-myo-inositol 4,5-bisphosphate => 1-Phosphatidyl-1D-myo-inositol 4-phosphate. 1-Phosphatidyl-D-myo-inositol 4,5-bisphosphate + H2O <=> 1-Phosphatidyl-1D-myo-inositol 4-phosphate + Orthophosphate (R04404, EC 3.1.3.36). Catalysed by inositol polyphosphate 5-phosphatase INPP5B/F: 129295587, 129298024.
  1-Phosphatidyl-1D-myo-inositol 3,5-bisphosphate => 1-Phosphatidyl-1D-myo-inositol 5-phosphate. 1-Phosphatidyl-1D-myo-inositol 3,5-bisphosphate + H2O <=> 1-Phosphatidyl-1D-myo-inositol 5-phosphate + Orthophosphate (R10928, EC 3.1.3.95). Catalysed by myotubularin-related protein 1/2: 129292684, 129295421.
  Phosphatidylinositol-3,4,5-trisphosphate => 1-Phosphatidyl-1D-myo-inositol 3,4-bisphosphate. Phosphatidylinositol-3,4,5-trisphosphate + H2O <=> 1-Phosphatidyl-1D-myo-inositol 3,4-bisphosphate + Orthophosphate (R09827, EC 3.1.3.36). Catalysed by inositol polyphosphate 5-phosphatase INPP5B/F: 129295587, 129298024.
  1-Phosphatidyl-1D-myo-inositol 4-phosphate => 1-Phosphatidyl-D-myo-inositol. 1-Phosphatidyl-1D-myo-inositol 4-phosphate + H2O <=> 1-Phosphatidyl-D-myo-inositol + Orthophosphate (R11680, EC 3.1.3.-). Catalysed by phosphatidylinositol 4-phosphatase: 129284376, 129300657, 129290847.

[Modules complete in this genome]
  Inositol phosphate metabolism, Ins(1,3,4)P3 => phytate (M00132)
  UDP-GlcA biosynthesis, myo-inositol => GlcA => UDP-GlcA (M00994)
